1,4-dihydroxy-2-naphthoate biosynthesis in Corynebacterium camporealensis

Class: Quinol/quinone metabolism. Proteins placed by automatic annotation (unreviewed entries).

Sub-pathway: 1,4-dihydroxy-2-naphthoate from chorismate
Step 2 of 7: 2-succinyl-5-enolpyruvyl-6-hydroxy-3-cyclohexene-1-carboxylic-acid synthase (EC 2.2.1.9). Genes: menD (UL81_01545, A0A0F6T9P0)
  isochorismate + 2-oxoglutarate + H(+) = 5-enolpyruvoyl-6-hydroxy-2-succinyl-cyclohex-3-ene-1-carboxylate + CO2 [RHEA:25593]
Step 4 of 7: o-succinylbenzoate synthase (EC 4.2.1.113). Genes: menC (UL81_01495, A0A0F6TA59)
  (1R,6R)-6-hydroxy-2-succinyl-cyclohexa-2,4-diene-1-carboxylate = 2-succinylbenzoate + H2O [RHEA:10196]
Step 6 of 7: 1,4-dihydroxy-2-naphthoyl-CoA synthase (EC 4.1.3.36). Genes: menB (UL81_01485, A0A0F6QUJ6)
  2-succinylbenzoyl-CoA + H(+) = 1,4-dihydroxy-2-naphthoyl-CoA + H2O [RHEA:26562]
